Isopentenyl diphosphate biosynthesis via DXP pathway in Pseudomonas sihuiensis

Class: Isoprenoid biosynthesis. Proteins placed by automatic annotation (unreviewed entries).

Sub-pathway: isopentenyl diphosphate from 1-deoxy-D-xylulose 5-phosphate
Step 1 of 6: 1-deoxy-D-xylulose-5-phosphate reductoisomerase (EC 1.1.1.267). Genes: dxr (SAMN05216363_2214, A0A1H2LTZ8)
  2-C-methyl-D-erythritol 4-phosphate + NADP(+) = 1-deoxy-D-xylulose 5-phosphate + NADPH + H(+) [RHEA:13717]
Step 2 of 6: 2-C-methyl-D-erythritol 4-phosphate cytidylyltransferase (EC 2.7.7.60). Genes: ispD (SAMN05216363_2198, A0A1H2LUB4)
  2-C-methyl-D-erythritol 4-phosphate + CTP + H(+) = 4-CDP-2-C-methyl-D-erythritol + diphosphate [RHEA:13429]
Step 3 of 6: 4-(cytidine 5'-diphospho)-2-C-methyl-D-erythritol kinase (EC 2.7.1.148). Genes: ispE (SAMN05216363_5037, A0A1H2NB91)
  4-CDP-2-C-methyl-D-erythritol + ATP = 4-CDP-2-C-methyl-D-erythritol 2-phosphate + ADP + H(+) [RHEA:18437]
Step 4 of 6: 2-C-methyl-D-erythritol 2,4-cyclodiphosphate synthase (EC 4.6.1.12). Genes: ispF (SAMN05216363_2193, A0A1H2LUL5)
  4-CDP-2-C-methyl-D-erythritol 2-phosphate = 2-C-methyl-D-erythritol 2,4-cyclic diphosphate + CMP [RHEA:23864]
Step 5 of 6: (E)-4-hydroxy-3-methylbut-2-enyl-diphosphate synthase (flavodoxin) (EC 1.17.7.3). Genes: ispG (SAMN05216363_2660, A0A1H2M2A6)
  (2E)-4-hydroxy-3-methylbut-2-enyl diphosphate + oxidized [flavodoxin] + H2O + 2 H(+) = 2-C-methyl-D-erythritol 2,4-cyclic diphosphate + reduced [flavodoxin] [RHEA:43604]
Step 6 of 6: 4-hydroxy-3-methylbut-2-enyl diphosphate reductase (EC 1.17.7.4). Genes: ispH (SAMN05216363_4970, A0A1H2N9T4)
  isopentenyl diphosphate + 2 oxidized [2Fe-2S]-[ferredoxin] + H2O = (2E)-4-hydroxy-3-methylbut-2-enyl diphosphate + 2 reduced [2Fe-2S]-[ferredoxin] + 2 H(+) [RHEA:24488]
  dimethylallyl diphosphate + 2 oxidized [2Fe-2S]-[ferredoxin] + H2O = (2E)-4-hydroxy-3-methylbut-2-enyl diphosphate + 2 reduced [2Fe-2S]-[ferredoxin] + 2 H(+) [RHEA:24825]
